Reactions with no subsystem in Ectocarpus subulatus (part 4 of 14)
Subsystem of phaeogem Ectocarpus subulatus, a genome-scale metabolic model of Ectocarpus subulatus. It holds 1154 reactions and 6281 genes.

307. DNA-directed DNA polymerase (DNA-DIRECTED-DNA-POLYMERASE-RXN)
   a 2'-deoxyribonucleoside 5'-triphosphate + a deoxyribonucleic acid -> diphosphate + a deoxyribonucleic acid  (cytosol)
   Genes: (EsuBft1108_6) or (EsuBft86_25 and EsuBft86_24) or (EsuBft2212_5) or (EsuBft638_5) or (EsuBft153_16) or (EsuBft328_4) or (EsuBft811_12 and EsuBft2976_2) or (EsuBft1423_2 and EsuBft1454_4) or (EsuBft1144_6) or (EsuBft1144_5) or (EsuBft182_17) or (EsuBft1226_6) or (EsuBft1144_4) or (EsuBft337_3) or (EsuBft512_3) or (EsuBft112_16) or (EsuBft1042_3) or (EsuBft41_18) or (EsuBft492_9) or (EsuBft1024_7) or (EsuBft165_10) or (EsuBft688_2) or (EsuBft1992_3) or (EsuBft57_23) or (EsuBft1336_7) or (EsuBft1455_7 and EsuBft1455_8) or (EsuBft1024_7 and EsuBft1024_6) or (EsuBft652_8) or (EsuBft50_15) or (EsuBft241_7) or (EsuBft443_2) or (EsuBft651_4) or (EsuBft497_8) or (EsuBft786_2) or (EsuBft312_10) or (EsuBft1144_6 and EsuBft1144_5 and EsuBft1144_4) or (EsuBft235_28) or (EsuBft867_12) or (EsuBft111_4 and EsuBft111_5) or (EsuBft2567_5) or (EsuBft111_5) or (EsuBft175_12) or (EsuBft1455_8) or (EsuBft1527_4) or (EsuBft2976_2) or (EsuBft1398_7) or (EsuBft598_9) or (EsuBft1024_6) or (EsuBft332_3) or (EsuBft4614_2 and EsuBft749_10) or (EsuBft1454_4) or (EsuBft1075_3) or (EsuBft86_24) or (EsuBft1423_2) or (EsuBft332_2 and EsuBft332_3) or (EsuBft1144_6 and EsuBft1144_5) or (EsuBft3557_2) or (EsuBft5138_2 and EsuBft1649_3 and EsuBft90_29) or (EsuBft1340_2 and EsuBft4243_2 and EsuBft775_5 and EsuBft2757_2) or (EsuBft973_2 and EsuBft2718_3) or (EsuBft86_25) or (EsuBft332_2) or (EsuBft43_10) or (EsuBft749_10) or (EsuBft503_12 and EsuBft503_11 and EsuBft503_10) or (EsuBft276_18) or (EsuBft967_5) or (EsuBft2737_2 and EsuBft84_21 and EsuBft755_3 and EsuBft413_8 and EsuBft2882_2 and EsuBft686_8 and EsuBft3103_2 and EsuBft1289_3 and EsuBft2637_2 and EsuBft1258_5 and EsuBft182_9 and EsuBft6241_2 and EsuBft1824_5 and EsuBft1085_5 and EsuBft1480_6 and EsuBft1135_3 and EsuBft1798_3) or (EsuBft100_9 and EsuBft485_6) or (EsuBft193_26) or (EsuBft517_12) or (EsuBft325_4) or (EsuBft1416_6) or (EsuBft4149_2) or (EsuBft80_7) or (EsuBft2874_2 and EsuBft775_5 and EsuBft4243_2 and EsuBft2757_2 and EsuBft1340_2) or (EsuBft112_19) or (EsuBft652_9) or (EsuBft652_13) or (EsuBft112_17) or (EsuBft5675_2) or (EsuBft497_9) or (EsuBft893_10) or (EsuBft432_11) or (EsuBft1002_2) or (EsuBft3648_3) or (EsuBft2865_3) or (EsuBft675_5) or (EsuBft1527_5) or (EsuBft2439_2) or (EsuBft50_18) or (EsuBft3648_2) or (EsuBft111_6) or (EsuBft351_6) or (EsuBft1336_8) or (EsuBft308_13) or (EsuBft2946_5) or (EsuBft828_15) or (EsuBft2946_6) or (EsuBft4208_2) or (EsuBft3144_3) or (EsuBft3273_2) or (EsuBft1740_3) or (EsuBft271_4) or (EsuBft2038_2) or (EsuBft2839_4) or (EsuBft652_10) or (EsuBft2976_3) or (EsuBft638_7) or (EsuBft90_17) or (EsuBft2946_4) or (EsuBft5922_2) or (EsuBft1435_4) or (EsuBft1589_2) or (EsuBft2946_3) or (EsuBft914_9) or (EsuBft2462_2) or (EsuBft4460_2) or (EsuBft593_2) or (EsuBft2215_2) or (EsuBft710_2) or (EsuBft774_2) or (EsuBft2450_5) or (EsuBft50_19) or (EsuBft1422_2) or (EsuBft638_6) or (EsuBft1024_8) or (EsuBft1870_4) or (EsuBft214_13) or (EsuBft777_5) or (EsuBft2946_2) or (EsuBft53_36) or (EsuBft73_10) or (EsuBft50_16) or (EsuBft3821_2) or (EsuBft4223_2) or (EsuBft1740_4) or (EsuBft50_17) or (EsuBft2895_6) or (EsuBft543_12) or (EsuBft4233_2) or (EsuBft112_18) or (EsuBft2297_2) or (EsuBft3144_4) or (EsuBft1369_5) or (EsuBft1763_3) or (EsuBft2364_3) or (EsuBft652_12) or (EsuBft3144_2) or (EsuBft2677_2) or (EsuBft652_11) or (EsuBft1740_2) or (EsuBft1708_4) or (EsuBft3165_3) or (EsuBft575_10) or (EsuBft660_5) or (EsuBft2983_2) or (EsuBft1550_4) or (EsuBft1454_5) or (EsuBft580_6) or (EsuBft2895_7) or (EsuBft3243_2) or (EsuBft2535_2) or (EsuBft386_3) or (EsuBft1502_10) or (EsuBft2395_2) or (EsuBft4051_2)

308. DNA-NUCLEOTIDYLEXOTRANSFERASE-RXN
   a 2'-deoxyribonucleoside 5'-triphosphate + a deoxyribonucleic acid <-> diphosphate + a deoxyribonucleic acid  (cytosol)
   Genes: EsuBft1455_7 and EsuBft1455_8

309. RNA-DIRECTED-DNA-POLYMERASE-RXN
   a 2'-deoxyribonucleoside 5'-triphosphate + a deoxyribonucleic acid -> diphosphate + a deoxyribonucleic acid  (cytosol)
   Genes: (EsuBft2874_2 and EsuBft775_5 and EsuBft4243_2 and EsuBft2757_2 and EsuBft1340_2) or (EsuBft729_6) or (EsuBft250_20) or (EsuBft2334_5 and EsuBft5805_2) or (EsuBft3470_2 and EsuBft1799_9 and EsuBft477_21 and EsuBft1866_2 and EsuBft4613_3 and EsuBft2166_2 and EsuBft123_19 and EsuBft1236_2 and EsuBft1457_2 and EsuBft2540_4 and EsuBft7008_2 and EsuBft1438_3 and EsuBft2532_2 and EsuBft2268_3 and EsuBft2166_9) or (EsuBft2005_7 and EsuBft1396_4 and EsuBft2800_6 and EsuBft1819_3 and EsuBft644_8 and EsuBft554_17 and EsuBft2955_2 and EsuBft1640_3 and EsuBft1544_6 and EsuBft1574_4 and EsuBft2032_8 and EsuBft138_6 and EsuBft2160_4 and EsuBft2252_5 and EsuBft759_9 and EsuBft497_15 and EsuBft1522_5 and EsuBft3212_4 and EsuBft5566_2 and EsuBft1275_4 and EsuBft321_15 and EsuBft688_12 and EsuBft1003_4 and EsuBft973_2 and EsuBft2200_4 and EsuBft2599_2 and EsuBft2684_2 and EsuBft1587_6 and EsuBft4937_2 and EsuBft251_2 and EsuBft282_16 and EsuBft515_17 and EsuBft3341_4 and EsuBft1980_6 and EsuBft1729_4 and EsuBft3511_2 and EsuBft2504_2 and EsuBft343_14 and EsuBft355_17 and EsuBft1558_2 and EsuBft1967_4 and EsuBft1327_5 and EsuBft451_32 and EsuBft1028_3 and EsuBft1059_8 and EsuBft381_5 and EsuBft1058_6 and EsuBft773_7 and EsuBft5570_3 and EsuBft1438_5 and EsuBft453_18 and EsuBft6360_2 and EsuBft450_14 and EsuBft1644_2 and EsuBft2057_2 and EsuBft4728_2 and EsuBft453_7 and EsuBft660_4 and EsuBft2068_5 and EsuBft1229_2 and EsuBft1008_4 and EsuBft2250_2 and EsuBft4539_2 and EsuBft1969_3 and EsuBft3340_4 and EsuBft1995_7 and EsuBft2048_4 and EsuBft201_20 and EsuBft1819_5 and EsuBft644_10 and EsuBft2827_2 and EsuBft2245_2 and EsuBft4888_2 and EsuBft103_14 and EsuBft2035_5 and EsuBft3821_4 and EsuBft2405_2 and EsuBft1840_2 and EsuBft2081_4 and EsuBft1363_12 and EsuBft745_3 and EsuBft2718_3 and EsuBft1970_4 and EsuBft136_20 and EsuBft1398_5 and EsuBft1394_2 and EsuBft1117_6 and EsuBft415_13 and EsuBft449_12 and EsuBft1385_8) or (EsuBft1398_7) or (EsuBft276_18) or (EsuBft2737_2 and EsuBft84_21 and EsuBft755_3 and EsuBft413_8 and EsuBft2882_2 and EsuBft686_8 and EsuBft3103_2 and EsuBft1289_3 and EsuBft2637_2 and EsuBft1258_5 and EsuBft182_9 and EsuBft6241_2 and EsuBft1824_5 and EsuBft1085_5 and EsuBft1480_6 and EsuBft1135_3 and EsuBft1798_3) or (EsuBft973_2 and EsuBft2718_3) or (EsuBft3557_2) or (EsuBft1340_2 and EsuBft4243_2 and EsuBft775_5 and EsuBft2757_2) or (EsuBft5138_2 and EsuBft1649_3 and EsuBft90_29) or (EsuBft657_2 and EsuBft519_7 and EsuBft1096_8 and EsuBft3479_4) or (EsuBft613_11) or (EsuBft5340_2) or (EsuBft458_20) or (EsuBft760_6) or (EsuBft2868_2) or (EsuBft5675_2) or (EsuBft1002_2) or (EsuBft1286_8) or (EsuBft104_9) or (EsuBft1208_8) or (EsuBft116_30) or (EsuBft1026_8) or (EsuBft3692_4) or (EsuBft2411_2) or (EsuBft1944_7) or (EsuBft3790_2) or (EsuBft1485_6) or (EsuBft308_13) or (EsuBft2310_4) or (EsuBft517_12) or (EsuBft717_2) or (EsuBft828_15) or (EsuBft4087_2) or (EsuBft182_7) or (EsuBft2476_3) or (EsuBft1972_5) or (EsuBft1406_2) or (EsuBft4415_2) or (EsuBft2038_2) or (EsuBft1106_6) or (EsuBft2988_2) or (EsuBft715_4) or (EsuBft939_13) or (EsuBft90_17) or (EsuBft110_23) or (EsuBft2089_4) or (EsuBft1637_4) or (EsuBft1435_4) or (EsuBft659_3) or (EsuBft4699_2) or (EsuBft2191_5) or (EsuBft593_2) or (EsuBft774_2) or (EsuBft1962_2) or (EsuBft1581_3) or (EsuBft2656_2) or (EsuBft1422_2) or (EsuBft376_7) or (EsuBft4928_2) or (EsuBft92_24) or (EsuBft1208_6) or (EsuBft237_24) or (EsuBft53_22) or (EsuBft1753_3) or (EsuBft951_9) or (EsuBft1231_2) or (EsuBft1056_3) or (EsuBft2345_3) or (EsuBft1705_5) or (EsuBft3821_2) or (EsuBft822_8) or (EsuBft1576_9) or (EsuBft3512_2) or (EsuBft1212_2) or (EsuBft2996_2) or (EsuBft5108_2) or (EsuBft323_25) or (EsuBft4233_2) or (EsuBft216_7) or (EsuBft3512_4) or (EsuBft182_8) or (EsuBft100_9) or (EsuBft325_2) or (EsuBft575_10) or (EsuBft183_3) or (EsuBft3243_2) or (EsuBft2537_2) or (EsuBft2361_5) or (EsuBft2052_3) or (EsuBft3660_3) or (EsuBft350_33) or (EsuBft4071_2) or (EsuBft246_16) or (EsuBft753_6) or (EsuBft893_10) or (EsuBft1055_4) or (EsuBft163_4) or (EsuBft3422_2) or (EsuBft1265_5) or (EsuBft2865_3) or (EsuBft715_5) or (EsuBft2937_4) or (EsuBft641_3) or (EsuBft3199_3) or (EsuBft675_5) or (EsuBft2439_2) or (EsuBft646_3) or (EsuBft1917_5) or (EsuBft1380_3) or (EsuBft2419_2) or (EsuBft4525_2) or (EsuBft738_7) or (EsuBft1972_3) or (EsuBft845_8) or (EsuBft3790_4) or (EsuBft154_17) or (EsuBft143_9) or (EsuBft1145_2) or (EsuBft6213_2) or (EsuBft305_12) or (EsuBft3273_2) or (EsuBft832_2) or (EsuBft1944_8) or (EsuBft1285_6) or (EsuBft1078_3) or (EsuBft163_3) or (EsuBft1442_3) or (EsuBft40_5) or (EsuBft951_11) or (EsuBft1026_9) or (EsuBft4434_2) or (EsuBft129_30) or (EsuBft138_4) or (EsuBft1352_7) or (EsuBft2462_2) or (EsuBft1974_5) or (EsuBft73_15) or (EsuBft684_4) or (EsuBft1799_6) or (EsuBft271_5) or (EsuBft303_16) or (EsuBft435_11) or (EsuBft259_7) or (EsuBft1925_4) or (EsuBft3043_2) or (EsuBft1417_9) or (EsuBft738_11) or (EsuBft62_2) or (EsuBft1862_2) or (EsuBft275_2) or (EsuBft52_47) or (EsuBft2519_4) or (EsuBft1705_6) or (EsuBft2345_4) or (EsuBft715_2) or (EsuBft911_3) or (EsuBft1077_3) or (EsuBft1020_8) or (EsuBft1668_3) or (EsuBft1944_6) or (EsuBft235_23) or (EsuBft63_19) or (EsuBft802_2) or (EsuBft2191_6) or (EsuBft2677_2) or (EsuBft2001_3) or (EsuBft264_26) or (EsuBft2050_8) or (EsuBft765_4) or (EsuBft633_11) or (EsuBft1550_4) or (EsuBft3178_3) or (EsuBft3512_6) or (EsuBft791_16) or (EsuBft1502_10) or (EsuBft323_24) or (EsuBft646_2) or (EsuBft228_16) or (EsuBft2738_5) or (EsuBft3623_2) or (EsuBft1078_6) or (EsuBft1132_2) or (EsuBft1024_2) or (EsuBft3512_5) or (EsuBft715_12) or (EsuBft432_11) or (EsuBft1126_2) or (EsuBft1129_6) or (EsuBft364_2) or (EsuBft1803_3) or (EsuBft1796_2) or (EsuBft2269_5) or (EsuBft999_8) or (EsuBft3097_2) or (EsuBft1056_4) or (EsuBft502_3) or (EsuBft2385_3) or (EsuBft1799_7) or (EsuBft4354_3) or (EsuBft1632_3) or (EsuBft1208_5) or (EsuBft325_4) or (EsuBft4208_2) or (EsuBft323_26) or (EsuBft1156_7) or (EsuBft738_4) or (EsuBft191_2) or (EsuBft271_4) or (EsuBft1705_4) or (EsuBft3008_3) or (EsuBft71_3) or (EsuBft3360_2) or (EsuBft2591_2) or (EsuBft738_8) or (EsuBft2725_3) or (EsuBft139_3) or (EsuBft747_6) or (EsuBft168_6) or (EsuBft5922_2) or (EsuBft1389_6) or (EsuBft4928_3) or (EsuBft4131_2) or (EsuBft114_2) or (EsuBft3919_2) or (EsuBft715_3) or (EsuBft1444_6) or (EsuBft1944_4) or (EsuBft1589_2) or (EsuBft1972_6) or (EsuBft914_9) or (EsuBft4460_2) or (EsuBft4995_2) or (EsuBft206_25) or (EsuBft1705_3) or (EsuBft2450_5) or (EsuBft3430_2) or (EsuBft3512_3) or (EsuBft717_8) or (EsuBft182_10) or (EsuBft138_3) or (EsuBft4423_2) or (EsuBft3571_3) or (EsuBft4702_2) or (EsuBft2393_4) or (EsuBft73_10) or (EsuBft3239_2) or (EsuBft43_7) or (EsuBft1132_6) or (EsuBft738_2) or (EsuBft4810_2) or (EsuBft1763_3) or (EsuBft1090_7) or (EsuBft2364_3) or (EsuBft738_3) or (EsuBft252_5) or (EsuBft355_16) or (EsuBft3165_3) or (EsuBft976_2) or (EsuBft660_5) or (EsuBft3431_2) or (EsuBft580_6) or (EsuBft554_9) or (EsuBft836_4) or (EsuBft1955_4) or (EsuBft386_3) or (EsuBft1759_5) or (EsuBft86_28) or (EsuBft1632_4) or (EsuBft3087_3) or (EsuBft149_6) or (EsuBft5449_2) or (EsuBft1862_5) or (EsuBft738_9) or (EsuBft5393_2) or (EsuBft1201_9) or (EsuBft3055_2) or (EsuBft968_13) or (EsuBft1055_3) or (EsuBft394_17) or (EsuBft351_25) or (EsuBft1032_10) or (EsuBft3191_3) or (EsuBft212_2) or (EsuBft429_3) or (EsuBft4157_2) or (EsuBft99_13) or (EsuBft351_6) or (EsuBft4406_2) or (EsuBft3245_2) or (EsuBft5512_2) or (EsuBft1944_5) or (EsuBft4214_2) or (EsuBft1825_2) or (EsuBft2839_4) or (EsuBft1183_2) or (EsuBft2084_3) or (EsuBft738_10) or (EsuBft357_5) or (EsuBft741_9) or (EsuBft3670_2) or (EsuBft1799_8) or (EsuBft2114_3) or (EsuBft1645_6) or (EsuBft461_15) or (EsuBft738_6) or (EsuBft1032_13) or (EsuBft1867_7) or (EsuBft710_2) or (EsuBft275_3) or (EsuBft2072_3) or (EsuBft163_2) or (EsuBft350_32) or (EsuBft4943_2) or (EsuBft2326_6) or (EsuBft1129_7) or (EsuBft1870_4) or (EsuBft738_5) or (EsuBft279_5) or (EsuBft452_17) or (EsuBft214_13) or (EsuBft777_5) or (EsuBft1972_4) or (EsuBft2595_3) or (EsuBft854_6) or (EsuBft4333_3) or (EsuBft1797_7) or (EsuBft1699_9) or (EsuBft543_12) or (EsuBft2382_2) or (EsuBft2345_5) or (EsuBft398_3) or (EsuBft598_21) or (EsuBft1625_3) or (EsuBft936_14) or (EsuBft1623_5) or (EsuBft75_16) or (EsuBft261_6) or (EsuBft1551_5) or (EsuBft3612_2) or (EsuBft1923_3) or (EsuBft454_7) or (EsuBft394_10) or (EsuBft1230_10) or (EsuBft2236_4) or (EsuBft67_3) or (EsuBft2983_2) or (EsuBft3195_3) or (EsuBft2276_6) or (EsuBft1406_3) or (EsuBft664_2) or (EsuBft138_5) or (EsuBft2535_2) or (EsuBft951_10) or (EsuBft1100_7) or (EsuBft4149_2) or (EsuBft1337_6) or (EsuBft951_8) or (EsuBft485_6) or (EsuBft2395_2) or (EsuBft4051_2)

310. DNA-directed DNA polymerase (RXN-20927)
   a 2'-deoxyribonucleoside 5'-triphosphate + a deoxyribonucleic acid -> a deoxyribonucleic acid + 2 phosphate  (cytosol)
   Genes: (EsuBft512_3) or (EsuBft86_24) or (EsuBft1454_4) or (EsuBft111_5) or (EsuBft1336_7) or (EsuBft652_8) or (EsuBft112_16) or (EsuBft182_17) or (EsuBft165_10) or (EsuBft638_5) or (EsuBft786_2) or (EsuBft57_23) or (EsuBft1108_6) or (EsuBft1144_4) or (EsuBft688_2) or (EsuBft241_7) or (EsuBft1144_5) or (EsuBft4614_2 and EsuBft749_10) or (EsuBft2212_5) or (EsuBft497_8) or (EsuBft1455_8) or (EsuBft1024_7) or (EsuBft86_25) or (EsuBft2976_2) or (EsuBft1527_4) or (EsuBft41_18) or (EsuBft651_4) or (EsuBft153_16) or (EsuBft1992_3) or (EsuBft1423_2) or (EsuBft1144_6) or (EsuBft50_15) or (EsuBft3557_2) or (EsuBft5138_2 and EsuBft1649_3 and EsuBft90_29) or (EsuBft86_25 and EsuBft86_24) or (EsuBft1340_2 and EsuBft4243_2 and EsuBft775_5 and EsuBft2757_2) or (EsuBft811_12 and EsuBft2976_2) or (EsuBft973_2 and EsuBft2718_3) or (EsuBft1226_6) or (EsuBft1042_3) or (EsuBft175_12) or (EsuBft1423_2 and EsuBft1454_4) or (EsuBft492_9) or (EsuBft1024_6) or (EsuBft443_2) or (EsuBft276_18) or (EsuBft598_9) or (EsuBft332_3) or (EsuBft867_12) or (EsuBft312_10) or (EsuBft967_5) or (EsuBft1075_3) or (EsuBft337_3) or (EsuBft332_2) or (EsuBft2567_5) or (EsuBft2737_2 and EsuBft84_21 and EsuBft755_3 and EsuBft413_8 and EsuBft2882_2 and EsuBft686_8 and EsuBft3103_2 and EsuBft1289_3 and EsuBft2637_2 and EsuBft1258_5 and EsuBft182_9 and EsuBft6241_2 and EsuBft1824_5 and EsuBft1085_5 and EsuBft1480_6 and EsuBft1135_3 and EsuBft1798_3) or (EsuBft332_2 and EsuBft332_3) or (EsuBft1144_6 and EsuBft1144_5 and EsuBft1144_4) or (EsuBft503_12 and EsuBft503_11 and EsuBft503_10) or (EsuBft100_9 and EsuBft485_6) or (EsuBft193_26) or (EsuBft517_12) or (EsuBft325_4) or (EsuBft1416_6) or (EsuBft4149_2) or (EsuBft80_7) or (EsuBft2874_2 and EsuBft775_5 and EsuBft4243_2 and EsuBft2757_2 and EsuBft1340_2) or (EsuBft328_4) or (EsuBft1455_7 and EsuBft1455_8) or (EsuBft1024_7 and EsuBft1024_6) or (EsuBft235_28) or (EsuBft1398_7) or (EsuBft111_4 and EsuBft111_5) or (EsuBft1144_6 and EsuBft1144_5) or (EsuBft43_10) or (EsuBft749_10) or (EsuBft112_19) or (EsuBft652_9) or (EsuBft652_13) or (EsuBft112_17) or (EsuBft5675_2) or (EsuBft497_9) or (EsuBft893_10) or (EsuBft432_11) or (EsuBft1002_2) or (EsuBft3648_3) or (EsuBft2865_3) or (EsuBft675_5) or (EsuBft1527_5) or (EsuBft2439_2) or (EsuBft50_18) or (EsuBft3648_2) or (EsuBft111_6) or (EsuBft351_6) or (EsuBft1336_8) or (EsuBft308_13) or (EsuBft2946_5) or (EsuBft828_15) or (EsuBft2946_6) or (EsuBft4208_2) or (EsuBft3144_3) or (EsuBft3273_2) or (EsuBft1740_3) or (EsuBft271_4) or (EsuBft2038_2) or (EsuBft2839_4) or (EsuBft652_10) or (EsuBft2976_3) or (EsuBft638_7) or (EsuBft90_17) or (EsuBft2946_4) or (EsuBft5922_2) or (EsuBft1435_4) or (EsuBft1589_2) or (EsuBft2946_3) or (EsuBft914_9) or (EsuBft2462_2) or (EsuBft4460_2) or (EsuBft593_2) or (EsuBft2215_2) or (EsuBft710_2) or (EsuBft774_2) or (EsuBft2450_5) or (EsuBft50_19) or (EsuBft1422_2) or (EsuBft638_6) or (EsuBft1024_8) or (EsuBft1870_4) or (EsuBft214_13) or (EsuBft777_5) or (EsuBft2946_2) or (EsuBft53_36) or (EsuBft73_10) or (EsuBft50_16) or (EsuBft3821_2) or (EsuBft4223_2) or (EsuBft1740_4) or (EsuBft50_17) or (EsuBft2895_6) or (EsuBft543_12) or (EsuBft4233_2) or (EsuBft112_18) or (EsuBft2297_2) or (EsuBft3144_4) or (EsuBft1369_5) or (EsuBft1763_3) or (EsuBft2364_3) or (EsuBft652_12) or (EsuBft3144_2) or (EsuBft2677_2) or (EsuBft652_11) or (EsuBft1740_2) or (EsuBft1708_4) or (EsuBft3165_3) or (EsuBft575_10) or (EsuBft660_5) or (EsuBft2983_2) or (EsuBft1550_4) or (EsuBft1454_5) or (EsuBft580_6) or (EsuBft2895_7) or (EsuBft3243_2) or (EsuBft2535_2) or (EsuBft386_3) or (EsuBft1502_10) or (EsuBft2395_2) or (EsuBft4051_2)

311. DNA ligase (NAD+) (DNA-LIGASE-NAD+-RXN)
   a 5'-phospho-[DNA] + a [DNA]-3'-hydroxyl + NAD+ -> a deoxyribonucleic acid + AMP + β-nicotinamide D-ribonucleotide + H+  (cytosol)
   Genes: (EsuBft1099_2) or (EsuBft2036_7) or (EsuBft1237_4) or (EsuBft751_4) or (EsuBft751_3) or (EsuBft2036_7 and EsuBft2541_2 and EsuBft4451_3) or (EsuBft51_24) or (EsuBft2541_2) or (EsuBft4451_3) or (EsuBft751_4 and EsuBft751_3) or (EsuBft43_10) or (EsuBft804_2) or (EsuBft4105_2) or (EsuBft2608_4) or (EsuBft804_4) or (EsuBft2608_3) or (EsuBft3529_2) or (EsuBft2608_2) or (EsuBft4105_3) or (EsuBft804_3) or (EsuBft4258_2)

312. RXN-15712
   a [DNA]-3'-hydroxyl + a 5'-phospho-[DNA] + ADP -> a deoxyribonucleic acid + AMP + phosphate  (cytosol)
   Genes: (EsuBft1099_2) or (EsuBft751_4 and EsuBft751_3) or (EsuBft1237_4) or (EsuBft751_4) or (EsuBft751_3)

313. RXN-15713
   a [DNA]-3'-hydroxyl + a 5'-phospho-[DNA] + GTP -> a deoxyribonucleic acid + GMP + diphosphate  (cytosol)
   Genes: (EsuBft1099_2) or (EsuBft751_4) or (EsuBft1237_4) or (EsuBft751_3) or (EsuBft751_4 and EsuBft751_3)

314. cis-stilbene-oxide hydrolase (3.3.2.9-RXN)
   cis-stilbene oxide + H2O -> (1R,2R)-1,2-diphenylethane-1,2-diol  (cytosol)
   Genes: EsuBft808_7

315. 3.4.11.1-RXN
   a peptide with an N-terminal Xaa-L-proline + H2O -> a proteinogenic amino acid + a peptide with an N-terminal L-proline + H+  (cytosol)
   Genes: (EsuBft100_12) or (EsuBft190_12) or (EsuBft147_24) or (EsuBft297_17) or (EsuBft39_6) or (EsuBft448_15) or (EsuBft448_16) or (EsuBft1247_3) or (EsuBft4946_2) or (EsuBft4451_2)

316. L-amino-acid oxidase (L-AMINO-ACID-OXIDASE-RXN)
   a proteinogenic amino acid + H2O + dioxygen -> a 2-oxo carboxylate + ammonium + hydrogen peroxide  (cytosol)
   Genes: (EsuBft45_39) or (EsuBft45_40) or (EsuBft344_11)

317. (R)-2-hydroxyacid:NAD+ oxidoreductase (1.1.1.272-RXN)
   a 2-oxo carboxylate + NADPH + H+ -> a (2R)-2-hydroxyfatty acid + NADP+  (cytosol)
   Genes: EsuBft35_31 and EsuBft1031_4

318. L-ornithine 5-aminotransferase (ORNITHINE--OXO-ACID-AMINOTRANSFERASE-RXN)
   L-ornithine + a 2-oxo carboxylate <-> a proteinogenic amino acid + L-glutamate-5-semialdehyde  (cytosol)
   Genes: EsuBft610_5

319. RXN-13927
   a (2S)-2-hydroxycarboxylate + NAD+ <-> a 2-oxo carboxylate + NADH + H+  (cytosol)
   Genes: EsuBft586_6

320. Pro-X aminopeptidase (3.4.11.5-RXN)
   a peptide with an N-terminal L-proline + H2O -> L-proline + a peptide  (cytosol)
   Genes: (EsuBft2484_2) or (EsuBft1499_2) or (EsuBft3477_2) or (EsuBft642_9 and EsuBft1499_2) or (EsuBft642_9) or (EsuBft2243_2)

321. L-methionine aminopeptidase (3.4.11.18-RXN)
   a peptide with an N-terminal L-methionine + H2O -> L-methionine + a peptide  (cytosol)
   Genes: (EsuBft848_3) or (EsuBft1006_2) or (EsuBft289_13) or (EsuBft44_15 and EsuBft44_14) or (EsuBft507_2) or (EsuBft198_14) or (EsuBft289_18) or (EsuBft44_14) or (EsuBft603_12) or (EsuBft289_18 and EsuBft289_13)

322. D-aminopeptidase (3.4.11.19-RXN)
   a peptide with an N-terminal D-amino acid + H2O -> a peptide + a D-amino acid  (cytosol)
   Genes: (predicted_Ecto_sp9_F_contig561_13050_1_vs_scaffold55) or (predicted_Ecto_sp1_M_contig900_17279_1_vs_scaffold55) or (predicted_Ecto_sp13_S_contig7297_18451_1_vs_scaffold55) or (predicted_S_latissima_F_contig328_9894_1_vs_scaffold55) or (predicted_F_mitchelliae_contig1305_2093_1_vs_scaffold55) or (predicted_Ecto_sp13_S_contig8315_19668_1_vs_scaffold55) or (predicted_S_fusiforme_g9526_t1_vs_scaffold55) or (predicted_E_fasciculatus_M_contig106_1048_1_vs_scaffold55) or (predicted_S_promiscuus_M_contig21_6200_1_vs_scaffold55) or (predicted_H_canaliculatus_M_contigs13646_1_1_vs_scaffold55) or (predicted_D_herbacea_M_contig179_4135_1_vs_scaffold55) or (predicted_L_elsbetiae_contig1705_4725_1_vs_scaffold55) or (predicted_S_firma_M_contig871_19580_1_vs_scaffold55) or (predicted_E_siliculosus_1a_M_contig25_7673_1_vs_scaffold55) or (predicted_S_polyschides_M_contig1638_4810_1_vs_scaffold55) or (predicted_Ec_19_004740_1_vs_scaffold55) or (predicted_P_littoralis_Contig395_42_3_vs_scaffold55) or (predicted_Ecto_sp6_S_contig8_17191_1_vs_scaffold55) or (predicted_P_lacustris_contig352_9342_1_vs_scaffold55)

323. 3.4.11.2-RXN
   a peptide with an N-terminal L-alanine + H2O -> L-alanine + a peptide  (cytosol)
   Genes: (EsuBft1577_7) or (EsuBft696_11) or (EsuBft32_44)

324. 3.4.21.92-RXN (3.4.11.21-RXN)
   a peptide with an N-terminal L-aspartate + H2O -> L-aspartate + a peptide  (cytosol)
   Genes: (EsuBft688_2) or (EsuBft422_12)

325. 3.4.11.1-RXN (3.4.11.9-RXN)
   a peptide with an N-terminal Xaa-L-proline + H2O -> a proteinogenic amino acid + a peptide with an N-terminal L-proline + H+  (cytosol)
   Genes: (EsuBft147_24) or (EsuBft39_6) or (EsuBft100_12) or (EsuBft297_17) or (EsuBft448_15) or (EsuBft448_16) or (EsuBft4451_2)

326. X-Pro dipeptidase (3.4.13.9-RXN)
   a dipeptide with a C-terminal L-proline + H2O -> a proteinogenic amino acid + L-proline  (cytosol)
   Genes: EsuBft36_18

327. dipeptidyl-peptidase (3.4.14.1-RXN)
   a dipeptidyl-peptidase I substrate + H2O -> a dipeptide + a peptide + 2 H+  (cytosol)
   Genes: (EsuBft207_3) or (EsuBft1240_11) or (EsuBft1060_7) or (EsuBft36_18)

328. MDP (3.4.13.19-RXN)
   H2O + a dipeptide -> 2 a proteinogenic amino acid  (cytosol)
   Genes: (EsuBft415_4) or (EsuBft415_6) or (EsuBft415_5) or (EsuBft415_3) or (EsuBft415_6 and EsuBft415_5) or (EsuBft415_6 and EsuBft415_4 and EsuBft415_5)

329. tripeptidyl-peptidase (3.4.14.10-RXN)
   a tripeptidyl-peptidase II substrate + H2O -> a tripeptide + a peptide + 2 H+  (cytosol)
   Genes: (EsuBft678_10 and EsuBft1490_7) or (EsuBft1296_5) or (EsuBft143_7) or (EsuBft284_3) or (EsuBft30_10) or (EsuBft1490_7) or (EsuBft4100_3) or (EsuBft678_7 and EsuBft1490_6) or (EsuBft699_2) or (EsuBft678_10) or (EsuBft699_13 and EsuBft699_4 and EsuBft1504_12 and EsuBft5163_2) or (EsuBft877_2) or (EsuBft284_3 and EsuBft2603_3 and EsuBft1296_5 and EsuBft143_7 and EsuBft877_2) or (EsuBft1490_6) or (EsuBft1490_8) or (EsuBft5163_2) or (EsuBft699_13) or (EsuBft1504_12) or (EsuBft2603_3) or (EsuBft699_13 and EsuBft1504_12 and EsuBft5163_2 and EsuBft699_4 and EsuBft699_2) or (EsuBft678_10 and EsuBft1490_7 and EsuBft1490_8) or (EsuBft699_4) or (EsuBft699_13 and EsuBft699_4 and EsuBft1504_12)

330. dipeptidyl-peptidase (3.4.14.2-RXN)
   a dipeptidyl-peptidase II substrate + H2O -> a dipeptide + a peptide + 2 H+  (cytosol)
   Genes: (EsuBft207_3) or (EsuBft1240_11) or (EsuBft1060_7) or (EsuBft2147_3 and EsuBft2147_4) or (EsuBft36_18)

331. dipeptidyl-peptidase (3.4.14.4-RXN)
   a dipeptidyl-peptidase III substrate + H2O -> a peptide + a dipeptide + 2 H+  (cytosol)
   Genes: (EsuBft207_3) or (EsuBft1240_11) or (EsuBft1060_7) or (EsuBft36_18)

332. dipeptidyl-peptidase (3.4.14.5-RXN)
   a dipeptidyl-peptidase IV substrate + H2O -> a dipeptide + a peptide + 2 H+  (cytosol)
   Genes: (EsuBft1731_7) or (EsuBft207_3) or (EsuBft350_33 and EsuBft924_6) or (EsuBft1240_11) or (EsuBft1060_7) or (EsuBft350_33) or (EsuBft36_18)

333. tripeptidyl-peptidase (3.4.14.9-RXN)
   a tripeptidyl-peptidase I substrate + H2O -> a peptide + 2 H+ + a tripeptide  (cytosol)
   Genes: (EsuBft92_19) or (EsuBft30_10) or (EsuBft81_11 and EsuBft81_12)

334. PCP (3.4.16.2-RXN)
   a lysosomal Pro-Xaa carboxypeptidase substrate + H2O -> a peptide with a C-terminal L-proline + a proteinogenic amino acid  (cytosol)
   Genes: (EsuBft2147_3 and EsuBft2147_4) or (EsuBft40_25)

335. 3.4.11.1-RXN (3.4.16.5-RXN)
   a carboxypeptidase C substrate + H2O -> a peptide + a proteinogenic amino acid  (cytosol)
   Genes: (EsuBft138_10) or (EsuBft66_23)

336. CPM (3.4.17.12-RXN)
   a [peptide]-with a C-terminal L-arginine + H2O -> a peptide + L-arginine  (cytosol)
   Genes: (EsuBft254_12) or (EsuBft1533_4) or (EsuBft235_12) or (EsuBft501_3) or (EsuBft1409_5) or (EsuBft254_11) or (EsuBft886_7 and EsuBft1409_5) or (EsuBft235_13 and EsuBft235_12) or (EsuBft376_8) or (EsuBft886_7)

337. 3.4.11.1-RXN (3.4.17.19-RXN)
   a carboxypeptidase Taq substrate + H2O -> a proteinogenic amino acid + a peptide  (cytosol)
   Genes: EsuBft227_21

338. Folatepolyglutamate(n) (3.4.17.21-RXN)
   a [protein] with C-terminal α-L-glutamate + H2O -> a peptide + L-glutamate  (cytosol)
   Genes: (EsuBft148_16) or (EsuBft936_6) or (EsuBft462_9) or (EsuBft411_8) or (EsuBft34_5)

339. 3.4.21.92-RXN (3.4.18.1-RXN)
   a cathepsin X substrate + H2O -> a peptide + an L-amino acid  (cytosol)
   Genes: (EsuBft257_3) or (EsuBft1215_5) or (EsuBft104_2) or (EsuBft679_13) or (EsuBft796_16 and EsuBft34_16) or (EsuBft84_25) or (EsuBft234_5)

340. rhomboid protease (3.4.21.105-RXN)
   H2O + type-1 transmembrane proteins -> cleaved type-1 transmembrane proteins  (cytosol)
   Genes: EsuBft159_5

341. actase (3.4.21.7-RXN)
   a fibrin + H2O -> a peptide + a peptide  (cytosol)
   Genes: (EsuBft1599_2) or (EsuBft1276_5) or (EsuBft4203_3) or (EsuBft3514_2) or (EsuBft2554_3 and EsuBft3621_2) or (EsuBft1670_4) or (EsuBft1921_10 and EsuBft171_21) or (EsuBft1670_2) or (EsuBft1670_3 and EsuBft1599_3) or (EsuBft1470_10) or (EsuBft433_17) or (EsuBft1013_8) or (EsuBft500_12) or (EsuBft1599_3) or (EsuBft2691_2) or (EsuBft1291_3 and EsuBft1291_4) or (EsuBft1921_10 and EsuBft2691_2 and EsuBft1470_10 and EsuBft171_21)

342. Escherichia coli leader peptidase (3.4.21.89-RXN)
   a peptide with a leader sequence + H2O -> a peptide + a leader sequence  (cytosol)
   Genes: (EsuBft601_11) or (EsuBft304_9) or (EsuBft107_10) or (EsuBft141_12) or (EsuBft601_11 and EsuBft107_10) or (EsuBft803_9) or (EsuBft529_4) or (EsuBft299_11)

343. aminopeptidase C (Lactococcus lactis) [4] (3.4.22.40-RXN)
   a bleomycin + H2O -> a deamido-bleomycin + ammonium  (cytosol)
   Genes: EsuBft346_10

344. calcium-activated neutral protease II (3.4.22.53-RXN)
   a calpain-2 substrate + H2O -> 2 a peptide + 2 H+  (cytosol)
   Genes: EsuBft911_9 and EsuBft911_10 and EsuBft911_8

345. Smt3-protein conjugate proteinase (3.4.22.68-RXN)
   H2O + a small ubiquitin-like modifier (SUMO) propeptide -> a mature small ubiquitin-like modifier (SUMO) peptide  (cytosol)
   Genes: (EsuBft579_2) or (EsuBft630_5 and EsuBft630_6) or (EsuBft536_4) or (EsuBft30_9) or (EsuBft742_5) or (EsuBft1040_6) or (EsuBft1589_5) or (EsuBft60_27) or (EsuBft181_4) or (EsuBft439_7) or (EsuBft181_4 and EsuBft30_9) or (EsuBft521_8) or (EsuBft263_16) or (EsuBft1589_3) or (EsuBft630_6)

346. chymosin (3.4.23.4-RXN)
   H2O + a chymosin substrate -> 2 a peptide + 2 H+  (cytosol)
   Genes: (EsuBft366_12 and EsuBft396_16) or (EsuBft396_16) or (EsuBft366_12)

347. Achromobacter iophagus collagenase (3.4.24.3-RXN)
   H2O + a collagen -> 2 a peptide + 2 H+  (cytosol)
   Genes: EsuBft1571_4

348. IDE (3.4.24.56-RXN)
   an insulysin substrate + H2O -> 2 a peptide + 2 H+  (cytosol)
   Genes: (EsuBft114_11) or (EsuBft131_12) or (EsuBft569_13) or (EsuBft2498_4 and EsuBft2016_4) or (EsuBft131_11) or (EsuBft118_23) or (EsuBft1511_3) or (EsuBft118_22) or (EsuBft2338_2) or (EsuBft162_20) or (EsuBft2338_2 and EsuBft131_11 and EsuBft1511_3 and EsuBft131_12) or (EsuBft131_11 and EsuBft1511_3)

349. MPP (3.4.24.64-RXN)
   a mitochondrial preprotein including a mitochondrial targeting sequence + H2O -> an MPP-processed mitochondrial protein + a peptide  (cytosol)
   Genes: (EsuBft431_10) or (EsuBft266_3) or (EsuBft224_7) or (EsuBft1239_3) or (EsuBft73_23) or (EsuBft132_13) or (EsuBft290_16) or (EsuBft431_10 and EsuBft224_8) or (EsuBft124_24)

350. MIP (3.4.24.59-RXN)
   an MPP-processed mitochondrial protein + H2O -> an octapeptide + a fully-processed mitochondrial protein  (cytosol)
   Genes: (EsuBft891_4) or (EsuBft48_12) or (EsuBft891_5) or (EsuBft891_5 and EsuBft891_4)

351. ECE-1 (3.4.24.71-RXN)
   big endothelin + H2O -> a peptide + endothelin 1  (cytosol)
   Genes: EsuBft599_12

352. peptide deformylase (3.5.1.27-RXN)
   H2O + an N-formyl-L-methionylaminoacyl-tRNA -> a L-methionylaminoacyl-tRNA + formate  (cytosol)
   Genes: EsuBft430_6

353. peptide deformylase (3.5.1.88-RXN)
   a [protein] N-terminal-formyl-L-methionine + H2O -> an N-terminal L-methionyl-[protein] + formate  (cytosol)
   Genes: EsuBft430_6

354. 3.5.5.1-RXN
   a nitrile + 2 H2O -> a carboxylate + ammonium  (cytosol)
   Genes: (EsuBft840_7) or (EsuBft67_7)

355. P1,P4-Bis(5'-nucleosyl)-tetraphosphate nucleotidohydrolase (3.6.1.17-RXN)
   P1,P4-bis(5'-guanosyl) tetraphosphate + H2O -> GTP + GMP + 2 H+  (cytosol)
   Genes: EsuBft366_13

356. DIPP (3.6.1.52-RXN)
   H2O + a pyrophosphate-containing inositol phosphate -> phosphate + a myo-inositol-polyphosphate  (cytosol)
   Genes: (EsuBft346_2) or (EsuBft213_18) or (EsuBft139_5)

357. ATP phosphohydrolase (phospholipid-flipping) (3.6.3.1-RXN)
   a phospholipid [extracellular] + ATP [cytosol] + H2O [cytosol] -> a phospholipid [cytosol] + ADP [cytosol] + phosphate [cytosol] + H+ [cytosol]
   Genes: (EsuBft1031_7) or (EsuBft485_9) or (EsuBft52_44) or (EsuBft472_10) or (EsuBft52_43) or (EsuBft1235_4 and EsuBft1235_5) or (EsuBft1623_6) or (EsuBft1091_4) or (EsuBft697_2) or (EsuBft1093_3) or (EsuBft657_6) or (EsuBft1286_2 and EsuBft1031_8) or (EsuBft1286_3) or (EsuBft1031_8) or (EsuBft1091_5) or (EsuBft1623_3 and EsuBft1623_6) or (EsuBft1286_4) or (EsuBft1235_4) or (EsuBft1235_5) or (EsuBft1623_3) or (EsuBft2465_6)

358. Potassium ABC transporter (3.6.3.10-RXN)
   H2O [cytosol] + K+ [extracellular] + ATP [cytosol] + H+ [cytosol] -> ADP [cytosol] + phosphate [cytosol] + H+ [cytosol] + K+ [cytosol]
   Genes: (EsuBft327_4) or (EsuBft1234_6)

359. Dipeptide transport via ABC system (ala-asp) (3.6.3.23-RXN)
   an oligopeptide [extracellular] + H2O [cytosol] + ATP [cytosol] -> an oligopeptide [cytosol] + phosphate [cytosol] + ADP [cytosol] + H+ [cytosol]
   Genes: (EsuBft337_20) or (EsuBft1066_5)

360. 68000-M signalpeptide hydrolase (3.4.21.83-RXN)
   an oligopeptide + H2O -> 2 a peptide  (cytosol)
   Genes: (EsuBft1039_5) or (EsuBft1240_11) or (EsuBft1240_10) or (EsuBft655_7)

361. 68000-M signalpeptide hydrolase (3.4.24.70-RXN)
   H2O + an oligopeptide -> 2 a peptide  (cytosol)
   Genes: (EsuBft72_29) or (EsuBft209_3) or (EsuBft427_8)

362. Fe3+-ABC transport (3.6.3.30-RXN)
   Fe3+ [extracellular] + ATP [cytosol] + H2O [cytosol] -> Fe3+ [cytosol] + ADP [cytosol] + phosphate [cytosol] + H+ [cytosol]
   Genes: EsuBft231_11

363. ferrocytochrome-c:Fe3+ oxidoreductase (IRON--CYTOCHROME-C-REDUCTASE-RXN)
   Fe3+ + a reduced c-type cytochrome <-> Fe2+ + an oxidized c-type cytochrome  (cytosol)
   Genes: (EsuBft1369_7 and EsuBft1369_8) or (EsuBft1369_7) or (EsuBft1369_8)

364. RXN-12876
   L-ascorbate + 2 an oxidized c-type cytochrome -> dehydroascorbate + 2 a reduced c-type cytochrome + 2 H+  (cytosol)

365. apocytochrome c peroxidase (CYTOCHROME-C-PEROXIDASE-RXN)
   hydrogen peroxide + 2 a reduced c-type cytochrome + 2 H+ -> 2 H2O + 2 an oxidized c-type cytochrome  (cytosol)
   Genes: (EsuBft364_5) or (EsuBft57_4) or (EsuBft1421_4) or (EsuBft453_4) or (EsuBft697_6) or (EsuBft1421_4 and EsuBft453_4)

366. L-galactonolactone dehydrogenase (RXN-13183)
   L-galactono-1,4-lactone + 4 an oxidized c-type cytochrome -> dehydroascorbate + 4 a reduced c-type cytochrome + 5 H+  (cytosol)
   Genes: (EsuBft1335_2 and EsuBft936_10) or (EsuBft1335_2)

367. RXN-12862
   dehydroascorbate + H2O + H+ -> dehydroascorbate (bicyclic form)  (cytosol)

368. dehydroascorbate hydrolase (RXN-12861)
   dehydroascorbate (bicyclic form) -> H+ + 2,3-didehydro-L-gulonate  (cytosol)

369. Fe(II):oxygen oxidoreductase (RXN0-1483)
   4 Fe2+ + 4 H+ + dioxygen -> 4 Fe3+ + 2 H2O  (cytosol)
   Genes: (EsuBft1713_6) or (EsuBft1713_5) or (EsuBft1713_7) or (EsuBft1713_8)

370. ATP phosphohydrolase (polyamine-importing) (3.6.3.31-RXN)
   a polyamine [extracellular] + H2O [cytosol] + ATP [cytosol] -> a polyamine [cytosol] + phosphate [cytosol] + ADP [cytosol] + H+ [cytosol]
   Genes: EsuBft231_11

371. Manganese-ABC transport (3.6.3.35-RXN)
   ATP [cytosol] + H2O [cytosol] + Mn2+ [extracellular] -> ADP [cytosol] + phosphate [cytosol] + H+ [cytosol] + Mn2+ [cytosol]
   Genes: (EsuBft2482_2 and EsuBft2482_3) or (EsuBft2482_3) or (EsuBft2374_2) or (EsuBft2482_4) or (EsuBft2482_5) or (EsuBft2482_6)

372. ATP phosphohydrolase (guanine-importing) (3.6.3.37-RXN)
   ATP [cytosol] + guanine [cytosol] + H2O [cytosol] -> ADP [cytosol] + guanine [extracellular] + phosphate [cytosol] + H+ [cytosol]
   Genes: EsuBft79_2

373. ATP phosphohydrolase (capsular-polysaccharide-exporting) (3.6.3.38-RXN)
   ATP [cytosol] + a capsular polysaccharide [cytosol] + H2O [cytosol] -> a capsular polysaccharide [extracellular] + phosphate [cytosol] + ADP [cytosol]
   Genes: EsuBft4725_2

374. ABC-type peptide transporter (3.6.3.43-RXN)
   an antigen peptide [cytosol] + H2O [cytosol] + ATP [cytosol] -> an antigen peptide [extracellular] + phosphate [cytosol] + ADP [cytosol] + H+ [cytosol]
   Genes: (EsuBft415_10) or (EsuBft415_9) or (EsuBft1886_3) or (EsuBft352_12) or (EsuBft1886_2)

375. Puromycin efflux  via ABC system (3.6.3.44-RXN)
   ATP [cytosol] + a xenobiotic [cytosol] + H2O [cytosol] -> ADP [cytosol] + phosphate [cytosol] + a xenobiotic [extracellular]
   Genes: (EsuBft941_9) or (EsuBft1220_2 and EsuBft1912_4 and EsuBft1030_6) or (EsuBft489_2) or (EsuBft1220_3 and EsuBft1912_3) or (EsuBft941_9 and EsuBft941_11) or (EsuBft44_30) or (EsuBft44_29) or (EsuBft1220_4) or (EsuBft1220_6) or (EsuBft1220_5)

376. ATPase, cytosolic (3.6.3.6-RXN)
   H+ [cytosol] + ATP [cytosol] + H2O [cytosol] -> 2 H+ [extracellular] + ADP [cytosol] + phosphate [cytosol]
   Genes: (EsuBft304_15) or (EsuBft47_15) or (EsuBft1077_4) or (EsuBft315_10) or (EsuBft423_4) or (EsuBft515_7) or (EsuBft521_3) or (EsuBft132_10) or (EsuBft275_4) or (EsuBft423_5) or (EsuBft423_6) or (EsuBft423_7)

377. ATP phosphohydrolase (Na+/K+-exchanging) (3.6.3.9-RXN)
   2 K+ [extracellular] + 3 Na+ [cytosol] + H2O [cytosol] + ATP [cytosol] -> phosphate [cytosol] + ADP [cytosol] + H+ [cytosol] + 2 K+ [cytosol] + 3 Na+ [extracellular]
   Genes: (EsuBft1234_6) or (EsuBft327_4) or (EsuBft5793_2)

378. microtubule severing ATPase (3.6.4.3-RXN)
   a microtubule + ATP + H2O -> an α/β tubulin heterodimer + ADP + phosphate + H+  (cytosol)
   Genes: (EsuBft599_11) or (EsuBft1452_3) or (EsuBft233_18) or (EsuBft56_8) or (EsuBft348_5) or (EsuBft81_5) or (EsuBft230_15) or (EsuBft230_14) or (EsuBft230_16)

379. D-dopachrome carboxy-lyase (4.1.1.84-RXN)
   D-dopachrome + H+ -> 5,6-dihydroxyindole + CO2  (cytosol)
   Genes: (EsuBft6006_2) or (EsuBft105_18)

380. 1-Aminocyclopropane-1-carboxylate endolyase (deaminating) (4.1.99.4-RXN)
   1-aminocyclopropane-1-carboxylate + H2O -> ammonium + 2-oxobutanoate  (cytosol)
   Genes: EsuBft596_6